AMP biosynthesis via de novo pathway in Agrilutibacter terrestris

Class: Purine metabolism. Proteins placed by automatic annotation (unreviewed entries).

Sub-pathway: AMP from IMP
Step 1 of 2: adenylosuccinate synthase (EC 6.3.4.4). Genes: purA (H8B22_11220, A0A7H0FVJ7)
  IMP + L-aspartate + GTP = N(6)-(1,2-dicarboxyethyl)-AMP + GDP + phosphate + 2 H(+) [RHEA:15753]
Step 2 of 2: adenylosuccinate lyase (EC 4.3.2.2). Genes: purB (H8B22_00825, A0A7H0FXS8)
  (2S)-2-[5-amino-1-(5-phospho-beta-D-ribosyl)imidazole-4-carboxamido]succinate = 5-amino-1-(5-phospho-beta-D-ribosyl)imidazole-4-carboxamide + fumarate [RHEA:23920]
  N(6)-(1,2-dicarboxyethyl)-AMP = fumarate + AMP [RHEA:16853]
